EMBL GEMs Bartonella florencae R4: NAD Metabolism
Organism: Bartonella florencae R4
3 reactions and 1 gene.
The model file names no subsystems; reactions are grouped by the subsystem or pathway that their identifiers have in BiGG, VMH, KEGG or MetaCyc, so a group may be only a fragment of its pathway.

reaction | equation | compartment | EC | gene rule | PMID
NADS2: Nicotinate-mononucleotide adenylyltransferase | ATP + Deamino-NAD+ + L-Glutamine + H2O → AMP + L-Glutamate + H+ + NAD+ + Diphosphate | cytosol | 6.3.5.1 | WP_019218524.1 | -
NMNHYD: Nicotinamide ribonucleotide phosphohydrolase | H2O + NMN → Phosphate + N Ribosylnicotinamide C11H15N2O5 | cytosol | 3.1.3.5 | - | -
PNP: Purine nucleoside phosphorylase | Phosphate + N Ribosylnicotinamide C11H15N2O5 ⇌ H+ + Nicotinamide + Alpha-D-Ribose 1-phosphate | cytosol | 2.4.2.1 | - | -